AGORA2 Roseburia faecis ERR2230155: Glyoxylate and dicarboxylate metabolism
Organism: Roseburia faecis ERR2230155
3 reactions and 5 genes.

1. lacaldehyde reductase (S-propane-1,2-diol forming), EC 1.1.1.77
   H+ + (S)-lactaldehyde + NADH <=> (S)-propane-1,2-diol + NAD+  (cytosol)
   Genes: ERR2230155.contigs.RAST.CDS.2731

2. Phosphoglycolate Phosphatase, EC 3.1.3.18
   2-phosphonatoglycolate(3-) + H2O => glycolate + phosphate  (cytosol)
   Genes: ERR2230155.contigs.RAST.CDS.2255 or ERR2230155.contigs.RAST.CDS.2678

3. L(+)-tartrate dehydratase, EC 4.2.1.32
   L-tartrate => H2O + Oxaloacetate  (cytosol)
   Genes: ERR2230155.contigs.RAST.CDS.3699 or ERR2230155.contigs.RAST.CDS.3700

Genes: ERR2230155.contigs.RAST.CDS.2731, ERR2230155.contigs.RAST.CDS.2255, ERR2230155.contigs.RAST.CDS.2678, ERR2230155.contigs.RAST.CDS.3699, ERR2230155.contigs.RAST.CDS.3700